# D-Amino acid metabolism - Andreesenella formicacetica
KEGG pathway cfm00470
Organism: Andreesenella formicacetica (Prokaryotes > Bacteria > Clostridia > Andreesenella)
Derived from the reference map by orthology, which does not show that the pathway is active here.
Class: Metabolism > Metabolism of other amino acids

## Staphylopine biosynthesis, L-histidine => staphylopine (module M00949, complete in this genome)
1. L-Histidine <=> D-Histidine (R12313, EC 5.1.1.24). Catalysed by histidine racemase: BJL90_00610, BJL90_20915.
2. D-Histidine => (2S)-2-Amino-4-{[(1R)-1-carboxy-2-(1H-imidazol-4-yl)ethyl]amino}butanoate. S-Adenosyl-L-methionine + D-Histidine <=> (2S)-2-Amino-4-{[(1R)-1-carboxy-2-(1H-imidazol-4-yl)ethyl]amino}butanoate + 5'-Methylthioadenosine (R12341, EC 2.5.1.152). Catalysed by histidine 2-aminobutanoyltransferase: BJL90_00605.
3. (2S)-2-Amino-4-{[(1R)-1-carboxy-2-(1H-imidazol-4-yl)ethyl]amino}butanoate => Staphylopine. Staphylopine + NADP+ + H2O <=> (2S)-2-Amino-4-{[(1R)-1-carboxy-2-(1H-imidazol-4-yl)ethyl]amino}butanoate + Pyruvate + NADPH + H+ (R12237, EC 1.5.1.52). Catalysed by staphylopine/pseudopaline/yersinopine dehydrogenase: BJL90_00600.

## Further reactions
  D-Ornithine <=> (2R,4S)-2,4-Diaminopentanoate (R02461, EC 5.4.3.5). Catalysed by D-ornithine 4,5-aminomutase subunit beta: BJL90_14535; D-ornithine 4,5-aminomutase subunit alpha: BJL90_14530.
  (2R,4S)-2,4-Diaminopentanoate <=> 2-Amino-4-oxopentanoic acid. (2R,4S)-2,4-Diaminopentanoate + H2O + NAD+ <=> 2-Amino-4-oxopentanoic acid + Ammonia + NADH + H+ (R04200, EC 1.4.1.12, 1.4.1.26). Catalysed by 2,4-diaminopentanoate dehydrogenase: BJL90_14515.
  (2R,4S)-2,4-Diaminopentanoate <=> 2-Amino-4-oxopentanoic acid. (2R,4S)-2,4-Diaminopentanoate + NADP+ + H2O <=> 2-Amino-4-oxopentanoic acid + NADPH + Ammonia + H+ (R04201, EC 1.4.1.12). Catalysed by 2,4-diaminopentanoate dehydrogenase: BJL90_14515.
  L-Alanine <=> D-Alanine (R00401, EC 5.1.1.1). Catalysed by alanine racemase: BJL90_02020.
  D-Alanine => D-Alanyl-D-alanine. ATP + 2 D-Alanine <=> ADP + Orthophosphate + D-Alanyl-D-alanine (R01150, EC 6.3.2.4). Catalysed by D-alanine-D-alanine ligase: BJL90_04210.
  D-Glutamate => UDP-N-acetylmuramoyl-L-alanyl-D-glutamate. ATP + UDP-N-acetylmuramoyl-L-alanine + D-Glutamate <=> ADP + Orthophosphate + UDP-N-acetylmuramoyl-L-alanyl-D-glutamate (R02783, EC 6.3.2.9). Catalysed by UDP-N-acetylmuramoylalanine--D-glutamate ligase: BJL90_17175.
  N-Acetyl-D-glutamate <=> N-Acetyl-L-glutamate (R13097, EC 5.1.1.25). Catalysed by L-Ala-D/L-Glu epimerase / N-acetyl-D-glutamate racemase: BJL90_03525.
  L-Glutamate <=> D-Glutamate (R00260, EC 5.1.1.3). Catalysed by glutamate racemase: BJL90_09925.
  L-Ornithine <=> D-Ornithine (R00672, EC 5.1.1.12). Catalysed by ornithine racemase: BJL90_14545.
  D-Proline => 5-Aminopentanoate. 5-Aminopentanoate <=> D-Proline (R02825, EC 1.4.1.12). Catalysed by 2,4-diaminopentanoate dehydrogenase: BJL90_14515.
  LL-2,6-Diaminoheptanedioate <=> meso-2,6-Diaminoheptanedioate (R02735, EC 5.1.1.7). Catalysed by diaminopimelate epimerase: BJL90_16885.
  meso-2,6-Diaminoheptanedioate => L-Lysine. meso-2,6-Diaminoheptanedioate <=> L-Lysine + CO2 (R00451, EC 4.1.1.20). Catalysed by diaminopimelate decarboxylase: BJL90_03530.
  (2R,5S)-2,5-Diaminohexanoate => 2-Amino-5-oxohexanoate. (2R,5S)-2,5-Diaminohexanoate + H2O + NAD+ <=> 2-Amino-5-oxohexanoate + Ammonia + NADH + H+ (R04687, EC 1.4.1.12). Catalysed by 2,4-diaminopentanoate dehydrogenase: BJL90_14515.
  (2R,5S)-2,5-Diaminohexanoate => 2-Amino-5-oxohexanoate. (2R,5S)-2,5-Diaminohexanoate + H2O + NADP+ <=> 2-Amino-5-oxohexanoate + Ammonia + NADPH + H+ (R04688, EC 1.4.1.12). Catalysed by 2,4-diaminopentanoate dehydrogenase: BJL90_14515.
  Pseudopaline + NADP+ + H2O <=> N-[(3S)-3-Amino-3-carboxypropyl]-L-histidine + 2-Oxoglutarate + NADPH + H+ (R13703). Catalysed by staphylopine/pseudopaline/yersinopine dehydrogenase: BJL90_00600.

## Compounds on the reference map, across all species
Pyruvate; L-Glutamate; 2-Oxoglutarate; Oxaloacetate; Glycine; L-Alanine; L-Lysine; L-Aspartate; L-Arginine; L-Glutamine; L-Serine; L-Methionine; L-Ornithine; L-Phenylalanine; Acetaldehyde; L-Cysteine; D-Alanine; Putrescine; L-Histidine; L-Proline; Phenylpyruvate; L-Threonine; D-Glutamate; D-Aspartate; 5-Aminopentanoate; 2,5-Dioxopentanoate; D-Ornithine; N-Acetyl-L-glutamate; LL-2,6-Diaminoheptanedioate; meso-2,6-Diaminoheptanedioate; UDP-N-acetylmuramoyl-L-alanyl-D-glutamate; D-Lysine; D-Serine; D-Proline; D-Arginine; D-Cysteine; D-Glutamine; D-Threonine; D-Methionine; D-Alanyl-D-alanine; 5-Amino-2-oxopentanoic acid; Hydroxyproline; 4-Methylthio-2-oxobutanoic acid; Bacitracin; Cadaverine; D-Lombricine; 5-Oxo-D-proline; D-Phenylalanine; N-Phospho-D-lombricine; 6-Amino-2-oxohexanoate; 2-Amino-4-oxopentanoic acid; cis-4-Hydroxy-D-proline; 1-Pyrroline-2-carboxylate; 5-Guanidino-2-oxopentanoate; 5-D-Glutamyl-D-glutamyl-peptide; (2R,4S)-2,4-Diaminopentanoate; O-D-Alanyl-poly(ribitol phosphate); 1-Pyrroline-4-hydroxy-2-carboxylate; D-Alanyl-alanyl-poly(glycerolphosphate); (2R,5S)-2,5-Diaminohexanoate; N-Acetyl-D-phenylalanine; 2-Amino-5-oxohexanoate; Linatine; 2-Oxo-4-hydroxy-5-aminovalerate; Pyrrole-2-carboxylate; D-Histidine; Staphylopine; (2S)-2-Amino-4-{[(1R)-1-carboxy-2-(1H-imidazol-4-yl)ethyl]amino}butanoate; N-Acetyl-D-glutamate

## Modules complete in this genome
  Staphylopine biosynthesis, L-histidine => staphylopine (M00949)

## Related pathways
  Glycolysis / Gluconeogenesis; Citrate cycle (TCA cycle); Alanine, aspartate and glutamate metabolism; Glycine, serine and threonine metabolism; Cysteine and methionine metabolism; Lysine biosynthesis; Lysine degradation; Arginine and proline metabolism; Histidine metabolism; Phenylalanine metabolism; Peptidoglycan biosynthesis; Pyruvate metabolism
